AMP biosynthesis via salvage pathway in Alaudala cheleensis

Class: Purine metabolism. Proteins placed by automatic annotation (unreviewed entries).

Sub-pathway: AMP from adenine
Step 1 of 1: adenine phosphoribosyltransferase (EC 2.4.2.7). Genes: Aprt (ALACHE_R14292, A0A7L2BXY1)
  AMP + diphosphate = 5-phospho-alpha-D-ribose 1-diphosphate + adenine [RHEA:16609]

Sub-pathway: AMP from adenosine
Step 1 of 1: adenosine kinase (EC 2.7.1.20). Genes: Adk (ALACHE_R02501, A0A7L2C5M1)
  adenosine + ATP = AMP + ADP + H(+) [RHEA:20824]
